L-histidine biosynthesis in Noviherbaspirillum humi

Class: Amino-acid biosynthesis. Proteins placed by automatic annotation (unreviewed entries).

Sub-pathway: L-histidine from 5-phospho-alpha-D-ribose 1-diphosphate
Step 1 of 9: ATP phosphoribosyltransferase (EC 2.4.2.17). Genes: hisG (SAMN06265795_11282, A0A239JGG3)
  1-(5-phospho-beta-D-ribosyl)-ATP + diphosphate = 5-phospho-alpha-D-ribose 1-diphosphate + ATP [RHEA:18473]
Step 2 of 9: phosphoribosyl-ATP diphosphatase (EC 3.6.1.31). Genes: hisE (SAMN06265795_11273, A0A239JDT7)
  1-(5-phospho-beta-D-ribosyl)-ATP + H2O = 1-(5-phospho-beta-D-ribosyl)-5'-AMP + diphosphate + H(+) [RHEA:22828]
Step 3 of 9: phosphoribosyl-AMP cyclohydrolase (EC 3.5.4.19); phosphoribosyl-ATP diphosphatase (EC 3.6.1.31). Genes: hisI (SAMN06265795_11274, A0A239JE84)
  1-(5-phospho-beta-D-ribosyl)-5'-AMP + H2O = 1-(5-phospho-beta-D-ribosyl)-5-[(5-phospho-beta-D-ribosylamino)methylideneamino]imidazole-4-carboxamide [RHEA:20049]
  1-(5-phospho-beta-D-ribosyl)-ATP + H2O = 1-(5-phospho-beta-D-ribosyl)-5'-AMP + diphosphate + H(+) [RHEA:22828]
Step 4 of 9: 1-(5-phosphoribosyl)-5-[(5-phosphoribosylamino)methylideneamino]imidazole-4-carboxamide isomerase (EC 5.3.1.16). Genes: hisA (SAMN06265795_11276, A0A239JE25)
  1-(5-phospho-beta-D-ribosyl)-5-[(5-phospho-beta-D-ribosylamino)methylideneamino]imidazole-4-carboxamide = 5-[(5-phospho-1-deoxy-D-ribulos-1-ylimino)methylamino]-1-(5-phospho-beta-D-ribosyl)imidazole-4-carboxamide [RHEA:15469]
Step 5 of 9: imidazole glycerol-phosphate synthase (EC 4.3.2.10). Genes: hisF (SAMN06265795_11275, A0A239JCT0)
  5-[(5-phospho-1-deoxy-D-ribulos-1-ylimino)methylamino]-1-(5-phospho-beta-D-ribosyl)imidazole-4-carboxamide + L-glutamine = D-erythro-1-(imidazol-4-yl)glycerol 3-phosphate + 5-amino-1-(5-phospho-beta-D-ribosyl)imidazole-4-carboxamide + L-glutamate + H(+) [RHEA:24793]
Step 5 of 9: imidazole glycerol-phosphate synthase (EC 4.3.2.10); glutaminase (EC 3.5.1.2). Genes: hisH (SAMN06265795_11277, A0A239JCY3)
  5-[(5-phospho-1-deoxy-D-ribulos-1-ylimino)methylamino]-1-(5-phospho-beta-D-ribosyl)imidazole-4-carboxamide + L-glutamine = D-erythro-1-(imidazol-4-yl)glycerol 3-phosphate + 5-amino-1-(5-phospho-beta-D-ribosyl)imidazole-4-carboxamide + L-glutamate + H(+) [RHEA:24793]
  L-glutamine + H2O = L-glutamate + NH4(+) [RHEA:15889]
Step 6 of 9: imidazoleglycerol-phosphate dehydratase (EC 4.2.1.19). Genes: hisB (SAMN06265795_11278, A0A239JG72)
  D-erythro-1-(imidazol-4-yl)glycerol 3-phosphate = 3-(imidazol-4-yl)-2-oxopropyl phosphate + H2O [RHEA:11040]
Step 7 of 9: histidinol-phosphate transaminase (EC 2.6.1.9). Genes: hisC (SAMN06265795_102447, A0A239DZE1), hisC (SAMN06265795_11279, A0A239JE87)
  L-histidinol phosphate + 2-oxoglutarate = 3-(imidazol-4-yl)-2-oxopropyl phosphate + L-glutamate [RHEA:23744]
Step 9 of 9: histidinol dehydrogenase (EC 1.1.1.23). Genes: hisD (SAMN06265795_11281, A0A239JD22)
  L-histidinol + 2 NAD(+) + H2O = L-histidine + 2 NADH + 3 H(+) [RHEA:20641]

Not placed at a step:
Other members. Genes: hisZ (SAMN06265795_10464, A0A239FRA6)
